Glycolate biosynthesis in Candidatus Thiodictyon syntrophicum

Class: Organic acid metabolism. Proteins placed by automatic annotation (unreviewed entries).

Sub-pathway: glycolate from 2-phosphoglycolate
Step 1 of 1: phosphoglycolate phosphatase (EC 3.1.3.18). Genes: THSYN_22140 (A0A2K8UCT3)
  2-phosphoglycolate + H2O = glycolate + phosphate [RHEA:14369]
